Organism: Beta vulgaris subsp. vulgaris
Source: MapMan bin assignment (MapMan store resource 534)

Genes assigned to this bin (1):
- bv6_139310_njqn

MapMan bin: Carbohydrate metabolism > starch metabolism > degradation > hydrolysis and phosphorolysis > plastidial glucanotransferase (DPE1)
Identifier: 3.2.3.3.3
Parent bin: Carbohydrate metabolism > starch metabolism > degradation > hydrolysis and phosphorolysis
